A KEGG organism pathway
Organism: Marivirga harenae (Prokaryotes > Bacteria > Bacteroidota > Marivirga)
Derived from the reference map by orthology, which does not show that the pathway is active here.

Reaction sequence 1 (genes listed for only part of it)
1. D-Glyceraldehyde 3-phosphate + Pyruvate <=> 1-Deoxy-D-xylulose 5-phosphate. Pyruvate + D-Glyceraldehyde 3-phosphate <=> 1-Deoxy-D-xylulose 5-phosphate + CO2 (R05636, EC 2.2.1.7). Catalysed by 1-deoxy-D-xylulose-5-phosphate synthase: dxs (Q3Y49_10960).
2. 1-Deoxy-D-xylulose 5-phosphate => 2-C-Methyl-D-erythritol 4-phosphate. 2-C-Methyl-D-erythritol 4-phosphate + NADP+ <=> 1-Deoxy-D-xylulose 5-phosphate + NADPH + H+ (R05688, EC 1.1.1.267). Catalysed by 1-deoxy-D-xylulose-5-phosphate reductoisomerase: Q3Y49_03050.
3. 2-C-Methyl-D-erythritol 4-phosphate => 4-(Cytidine 5'-diphospho)-2-C-methyl-D-erythritol. 2-C-Methyl-D-erythritol 4-phosphate + CTP <=> 4-(Cytidine 5'-diphospho)-2-C-methyl-D-erythritol + Diphosphate (R05633, EC 2.7.7.60). Catalysed by 2-C-methyl-D-erythritol 4-phosphate cytidylyltransferase: Q3Y49_02625.
4. 4-(Cytidine 5'-diphospho)-2-C-methyl-D-erythritol => 2-Phospho-4-(cytidine 5'-diphospho)-2-C-methyl-D-erythritol. 4-(Cytidine 5'-diphospho)-2-C-methyl-D-erythritol + ATP <=> 2-Phospho-4-(cytidine 5'-diphospho)-2-C-methyl-D-erythritol + ADP (R05634, EC 2.7.1.148). Catalysed by 4-diphosphocytidyl-2-C-methyl-D-erythritol kinase: ispE (Q3Y49_14050).
5. 2-Phospho-4-(cytidine 5'-diphospho)-2-C-methyl-D-erythritol => 2-C-Methyl-D-erythritol 2,4-cyclodiphosphate. 2-Phospho-4-(cytidine 5'-diphospho)-2-C-methyl-D-erythritol <=> 2-C-Methyl-D-erythritol 2,4-cyclodiphosphate + CMP (R05637, EC 4.6.1.12). Catalysed by 2-C-methyl-D-erythritol 2,4-cyclodiphosphate synthase: ispF (Q3Y49_07395).
6. 2-C-Methyl-D-erythritol 2,4-cyclodiphosphate => 1-Hydroxy-2-methyl-2-butenyl 4-diphosphate. 2-C-Methyl-D-erythritol 2,4-cyclodiphosphate + 2 Reduced ferredoxin <=> 1-Hydroxy-2-methyl-2-butenyl 4-diphosphate + H2O + 2 Oxidized ferredoxin (R08689, EC 1.17.7.1). Catalysed by (E)-4-hydroxy-3-methylbut-2-enyl-diphosphate synthase: ispG (Q3Y49_17580). Alternatively: 1-Hydroxy-2-methyl-2-butenyl 4-diphosphate + H2O + Oxidized flavodoxin <=> 2-C-Methyl-D-erythritol 2,4-cyclodiphosphate + Reduced flavodoxin (R10859, EC 1.17.7.3). Catalysed by (E)-4-hydroxy-3-methylbut-2-enyl-diphosphate synthase: ispG.
7. 1-Hydroxy-2-methyl-2-butenyl 4-diphosphate => Isopentenyl diphosphate. 1-Hydroxy-2-methyl-2-butenyl 4-diphosphate + 2 Reduced ferredoxin + 2 H+ <=> Isopentenyl diphosphate + 2 Oxidized ferredoxin + H2O (R05884, EC 1.17.7.4). Catalysed by 4-hydroxy-3-methylbut-2-en-1-yl diphosphate reductase: Q3Y49_08705, Q3Y49_10920.
8. Isopentenyl diphosphate <=> Dimethylallyl diphosphate. Reaction R01123. No gene is listed for this step.

Reaction sequence 2
1. Dimethylallyl diphosphate + Isopentenyl diphosphate => Geranyl diphosphate. Dimethylallyl diphosphate + Isopentenyl diphosphate <=> Diphosphate + Geranyl diphosphate (R01658, EC 2.5.1.1). Catalysed by geranylgeranyl diphosphate synthase, type II: Q3Y49_01615.
2. Geranyl diphosphate + Isopentenyl diphosphate => trans,trans-Farnesyl diphosphate. Geranyl diphosphate + Isopentenyl diphosphate <=> Diphosphate + trans,trans-Farnesyl diphosphate (R02003, EC 2.5.1.10). Catalysed by geranylgeranyl diphosphate synthase, type II: Q3Y49_01615.
3. trans,trans-Farnesyl diphosphate + Isopentenyl diphosphate => Geranylgeranyl diphosphate. trans,trans-Farnesyl diphosphate + Isopentenyl diphosphate <=> Diphosphate + Geranylgeranyl diphosphate (R02061, EC 2.5.1.29). Catalysed by geranylgeranyl diphosphate synthase, type II: Q3Y49_01615.

Further reactions
Acetyl-CoA <=> Acetoacetyl-CoA. 2 Acetyl-CoA <=> CoA + Acetoacetyl-CoA (R00238, EC 2.3.1.9). Catalysed by acetyl-CoA C-acetyltransferase: Q3Y49_00860, Q3Y49_05105.
(S)-3-Hydroxy-3-methylglutaryl-CoA => (R)-Mevalonate. (R)-Mevalonate + CoA + 2 NADP+ <=> (S)-3-Hydroxy-3-methylglutaryl-CoA + 2 NADPH + 2 H+ (R02082, EC 1.1.1.34). Catalysed by hydroxymethylglutaryl-CoA reductase (NADPH): Q3Y49_01900.
1-Hydroxy-2-methyl-2-butenyl 4-diphosphate => Dimethylallyl diphosphate. Dimethylallyl diphosphate + 2 Oxidized ferredoxin + H2O <=> 1-Hydroxy-2-methyl-2-butenyl 4-diphosphate + 2 Reduced ferredoxin + 2 H+ (R08210, EC 1.17.7.4). Catalysed by 4-hydroxy-3-methylbut-2-en-1-yl diphosphate reductase: Q3Y49_08705, Q3Y49_10920.
trans,trans-Farnesyl diphosphate => di-trans,poly-cis-Undecaprenyl diphosphate. trans,trans-Farnesyl diphosphate + 8 Isopentenyl diphosphate <=> di-trans,poly-cis-Undecaprenyl diphosphate + 8 Diphosphate (R06447, EC 2.5.1.31). Catalysed by undecaprenyl diphosphate synthase: Q3Y49_07625.
trans,trans-Farnesyl diphosphate => all-trans-Octaprenyl diphosphate. trans,trans-Farnesyl diphosphate + 5 Isopentenyl diphosphate <=> all-trans-Octaprenyl diphosphate + 5 Diphosphate (R09248, EC 2.5.1.90). Catalysed by octaprenyl-diphosphate synthase: Q3Y49_16800.
S-Farnesyl protein => Protein C-terminal S-farnesyl-L-cysteine. S-Farnesyl protein + H2O <=> Protein C-terminal S-farnesyl-L-cysteine + Peptide (R09845, EC 3.4.24.84). Catalysed by STE24 endopeptidase: Q3Y49_10555.

Name of this pathway: Terpenoid backbone biosynthesis - Marivirga harenae
KEGG pathway mhaa00900
Class: Metabolism > Metabolism of terpenoids and polyketides
